A KEGG organism pathway
Organism: Streptococcus iners (Prokaryotes > Bacteria > Bacilli > Streptococcus)
The steps and any description are KEGG's general ones. This genome's genes are matched to them by orthology.
Only part of this genome's gene assignments is listed here.

## Genes
mnmA (PW252_11055): tRNA-uridine 2-sulfurtransferase [K00566; EC 2.8.1.13]
thiI (PW252_06180): tRNA uracil 4-sulfurtransferase [K03151; EC 2.8.1.4]

This pathway is Sulfur relay system - Streptococcus iners.
KEGG pathway sins04122
Class: Genetic Information Processing > Folding, sorting and degradation

Ubiquitin and ubiquitin-like proteins (Ubls) are signalling messengers that control many cellular functions, such as cell proliferation, apoptosis, and DNA repair. It is suggested that Ub-protein modification evolved from prokaryotic sulfurtransfer systems. Molybdenum cofactor (Moco) and thiamin are sulfur-containing cofactors whose biosynthesis includes a key sulfur transfer step that uses unique sulfur carrier proteins, MoaD and ThiS. Ubiquitin, MoaD, and ThiS are all structurally related proteins whose C-termini are activated through adenylation by homologous E1-like enzymes. s2T biosynthesis may share similar chemistry with Moco and thiamin synthesis. In Saccharomyces cerevisiae, Urm1 and Uba4 function as part of a ubl protein conjugation system, though they have sequence homology to bacterial sulfur-transfer enzymes and the ability to function in sulfur transfer.
